One subsystem of AGORA2 Escherichia sp 3 2 53FAA, a genome-scale metabolic model of Escherichia sp 3 2 53FAA, version 2.01: 11 reactions and 14 genes.

- 2 Acetyl-CoA <=> Acetoacetyl-CoA + Coenzyme A in the cytosol. Acetyl Coenzyme A C-Acetyltransferase (EC 2.3.1.9), encoded by 469598.5.peg.1653 or 469598.5.peg.1653 or 469598.5.peg.2815 or 469598.5.peg.2937 or 469598.5.peg.2937 or 469598.5.peg.4823 or 469598.5.peg.4823.
- chorismate + L-glutamine => anthranilate + L-glutamate + proton + Pyruvate in the cytosol. anthranilate synthase (EC 4.1.3.27), encoded by 469598.5.2434_2_5.peg or 469598.5.2435_1.peg.
- anthranilate + 5-Phospho-alpha-D-ribose 1-diphosphate => Diphosphate + N-(5-Phospho-D-ribosyl)anthranilate in the cytosol. anthranilate phosphoribosyltransferase (EC 2.4.2.18), encoded by 469598.5.2434_2_5.peg.
- N-(5-Phospho-D-ribosyl)anthranilate <=> 1-(2-Carboxyphenylamino)-1-deoxy-D-ribulose 5-phosphate in the cytosol. phosphoribosylanthranilate isomerase (EC 5.3.1.24), encoded by 469598.5.2433_9_6.peg.
- 1-(2-Carboxyphenylamino)-1-deoxy-D-ribulose 5-phosphate + proton => C-(3-Indolyl)-glycerol 3-phosphate + Carbon dioxide + Water in the cytosol. indole-3-glycerol-phosphate synthase (EC 4.1.1.48), encoded by 469598.5.2433_9_6.peg.
- C-(3-Indolyl)-glycerol 3-phosphate + L-serine => Glyceraldehyde 3-phosphate + Water + L-tryptophan in the cytosol. tryptophan synthase (indoleglycerol phosphate) (EC 4.2.1.20), encoded by 469598.5.2431_10.peg or 469598.5.2432_11.peg.
- Water + L-tryptophan => Indole + Ammonium + Pyruvate in the cytosol. Tryptophanase (L-tryptophan) irreversible, no gene assigned.
- Indole + L-serine => Water + L-tryptophan in the cytosol. tryptophan synthase (indole) (EC 4.2.1.122, 4.2.1.20), encoded by 469598.5.peg.2431 and 469598.5.peg.2432.
- 2-Oxoglutarate + L-tryptophan <=> L-glutamate + Indolepyruvate in the cytosol. tryptophan transaminase (EC 2.6.1.27), encoded by 469598.5.peg.2602.
- C-(3-Indolyl)-glycerol 3-phosphate => Glyceraldehyde 3-phosphate + Indole in the cytosol. tryptophan synthase (indoleglycerol phosphate) (EC 4.1.2.8, 4.2.1.20), encoded by 469598.5.peg.2431 and 469598.5.peg.2432.
- chorismate + Ammonium => anthranilate + Water + proton + Pyruvate in the cytosol. anthranilate synthase 2 (EC 4.1.3.27), encoded by 469598.5.peg.2434 and 469598.5.peg.2435.

Genes: 469598.5.peg.1653, 469598.5.peg.2815, 469598.5.peg.2937, 469598.5.peg.4823, 469598.5.2434_2_5.peg, 469598.5.2435_1.peg, 469598.5.peg.2434, 469598.5.peg.2435, 469598.5.2433_9_6.peg, 469598.5.2431_10.peg, 469598.5.2432_11.peg, 469598.5.peg.2431, 469598.5.peg.2432, 469598.5.peg.2602

Subsystem: Tryptophan metabolism